# Tryptophan metabolism - Microterricola viridarii
KEGG pathway mvd00380
Organism: Microterricola viridarii (Prokaryotes > Bacteria > Actinomycetota > Microterricola)
Projected from a reference pathway through KEGG orthologs, so not all of it need apply to this organism.
Class: Metabolism > Amino acid metabolism

Tryptophan metabolism, tryptophan => kynurenine => 2-aminomuconate (module M00038, partly present):
1. L-Tryptophan => L-Formylkynurenine. L-Tryptophan + Oxygen <=> L-Formylkynurenine (R00678, EC 1.13.11.11). Catalysed by tryptophan 2,3-dioxygenase: AWU67_16410.
2. L-Formylkynurenine => L-Kynurenine. Reaction R01959. No gene is listed for this step.
3. L-Kynurenine => 3-Hydroxy-L-kynurenine. Reaction R01960. No gene is listed for this step.
4. 3-Hydroxy-L-kynurenine => 3-Hydroxyanthranilate. 3-Hydroxy-L-kynurenine + H2O <=> 3-Hydroxyanthranilate + L-Alanine (R02668, EC 3.7.1.3). Catalysed by kynureninase: AWU67_16400, AWU67_16710.
5. 3-Hydroxyanthranilate => 2-Amino-3-carboxymuconate semialdehyde. 3-Hydroxyanthranilate + Oxygen <=> 2-Amino-3-carboxymuconate semialdehyde (R02665, EC 1.13.11.6). Catalysed by 3-hydroxyanthranilate 3,4-dioxygenase: AWU67_16700.
6. 2-Amino-3-carboxymuconate semialdehyde => 2-Aminomuconate semialdehyde. 2-Amino-3-carboxymuconate semialdehyde <=> 2-Aminomuconate semialdehyde + CO2 (R04323, EC 4.1.1.45). Catalysed by aminocarboxymuconate-semialdehyde decarboxylase: AWU67_16705.
7. 2-Aminomuconate semialdehyde => 2-Aminomuconate. 2-Aminomuconate semialdehyde + NAD+ + H2O <=> 2-Aminomuconate + H+ + NADH (R03889, EC 1.2.1.32). Catalysed by aminomuconate-semialdehyde/2-hydroxymuconate-6-semialdehyde dehydrogenase: AWU67_16670.

Further reactions:
- 3-Hydroxyanthranilate => Cinnavalininate. 2 3-Hydroxyanthranilate + 4 Oxygen <=> Cinnavalininate + 2 Superoxide + 2 Hydrogen peroxide + 2 H+ (R02670, EC 1.11.1.6). Catalysed by catalase: AWU67_16340.
- Indole-3-acetaldehyde => Indole-3-acetate. Indole-3-acetaldehyde + NAD+ + H2O <=> Indole-3-acetate + NADH + H+ (R02678, EC 1.2.1.3). Catalysed by aldehyde dehydrogenase (NAD+): AWU67_03690.
- (Indol-3-yl)acetamide => Indole-3-acetate. (Indol-3-yl)acetamide + H2O <=> Indole-3-acetate + Ammonia (R03096, EC 3.5.1.4). Catalysed by amidase: AWU67_02440, AWU67_14385.
- L-Formylkynurenine => Formylanthranilate. L-Formylkynurenine + H2O <=> Formylanthranilate + L-Alanine (R03936, EC 3.7.1.3). Catalysed by kynureninase: AWU67_16400, AWU67_16710.
- L-Kynurenine => Anthranilate. L-Kynurenine + H2O <=> Anthranilate + L-Alanine (R00987, EC 3.7.1.3). Catalysed by kynureninase: AWU67_16400, AWU67_16710.
- 2-Oxoadipate => Glutaryl-CoA. 2-Oxoadipate + CoA + NAD+ <=> Glutaryl-CoA + CO2 + NADH + H+ (R01933, EC 1.2.1.-). Catalysed by dihydrolipoyl dehydrogenase: AWU67_06455.
- Glutaryl-CoA => Crotonoyl-CoA. Glutaryl-CoA + Electron-transferring flavoprotein <=> Crotonoyl-CoA + Reduced electron-transferring flavoprotein + CO2 (R02488, EC 1.3.8.6). Catalysed by glutaryl-CoA dehydrogenase: AWU67_01820, AWU67_02100.
- Crotonoyl-CoA => (S)-3-Hydroxybutanoyl-CoA. (S)-3-Hydroxybutanoyl-CoA <=> Crotonoyl-CoA + H2O (R03026, EC 4.2.1.17). Catalysed by enoyl-CoA hydratase: AWU67_13695.
- Acetoacetyl-CoA => Acetyl-CoA. 2 Acetyl-CoA <=> CoA + Acetoacetyl-CoA (R00238, EC 2.3.1.9). Catalysed by acetyl-CoA C-acetyltransferase: AWU67_03450, AWU67_09155, AWU67_13670.
- 2-Aminomuconate => gamma-Oxalocrotonate. 2-Aminomuconate + H2O <=> gamma-Oxalocrotonate + Ammonia (R03887, EC 3.5.99.5). Catalysed by 2-aminomuconate deaminase: AWU67_16695.
- 5-Hydroxyindoleacetaldehyde => 5-Hydroxyindoleacetate. 5-Hydroxyindoleacetaldehyde + NAD+ + H2O <=> 5-Hydroxyindoleacetate + H+ + NADH (R04903, EC 1.2.1.3). Catalysed by aldehyde dehydrogenase (NAD+): AWU67_03690.
